Organism: Sphingopyxis alaskensis RB2256, genome GCF_000013985.1 (Alphaproteobacteria); 17 of 20 orthologous groups of one pathway present.

- PurF, Glutamine phosphoribosylpyrophosphate amidotransferase (COG0034; EC 2.4.2.14): SALA_RS07815 (WP_041383179.1, 485 aa)
  5-phospho-beta-D-ribosylamine + L-glutamate + diphosphate = 5-phospho-alpha-D-ribose 1-diphosphate + L-glutamine + H2O
- PurD, Phosphoribosylamine-glycine ligase (COG0151; EC 6.3.4.13): SALA_RS15775 (WP_041383454.1, 425 aa)
  5-phospho-beta-D-ribosylamine + glycine + ATP = N(1)-(5-phospho-beta-D-ribosyl)glycinamide + ADP + phosphate + H(+)
- PurN, Folate-dependent phosphoribosylglycinamide formyltransferase (COG0299; EC 2.1.2.2): SALA_RS08940 (WP_011542051.1, 315 aa)
  N(1)-(5-phospho-beta-D-ribosyl)glycinamide + (6R)-10-formyltetrahydrofolate = N(2)-formyl-N(1)-(5-phospho-beta-D-ribosyl)glycinamide + (6S)-5,6,7,8-tetrahydrofolate + H(+)
- PurU, Formyltetrahydrofolate hydrolase (COG0788; EC 3.5.1.10): SALA_RS09330 (WP_011542127.1, 290 aa)
  (6R)-10-formyltetrahydrofolate + H2O = (6S)-5,6,7,8-tetrahydrofolate + formate + H(+)
- PurL1, Phosphoribosylformylglycinamidine (FGAM) synthase, synthetase domain (COG0046; EC 6.3.5.3): SALA_RS11185 (WP_011542482.1, 747 aa)
  N(2)-formyl-N(1)-(5-phospho-beta-D-ribosyl)glycinamide + L-glutamine + ATP + H2O = 2-formamido-N(1)-(5-O-phospho-beta-D-ribosyl)acetamidine + L-glutamate + ADP + phosphate + H(+)
- PurL2, Phosphoribosylformylglycinamidine (FGAM) synthase, glutamine amidotransferase domain (COG0047; EC 6.3.5.3): SALA_RS02970 (WP_011540902.1, 221 aa)
  N(2)-formyl-N(1)-(5-phospho-beta-D-ribosyl)glycinamide + L-glutamine + ATP + H2O = 2-formamido-N(1)-(5-O-phospho-beta-D-ribosyl)acetamidine + L-glutamate + ADP + phosphate + H(+)
- PurS, Phosphoribosylformylglycinamidine (FGAM) synthase, PurS subunit (COG1828; EC 6.3.5.3): SALA_RS02965 (WP_011540901.1, 76 aa)
  N(2)-formyl-N(1)-(5-phospho-beta-D-ribosyl)glycinamide + L-glutamine + ATP + H2O = 2-formamido-N(1)-(5-O-phospho-beta-D-ribosyl)acetamidine + L-glutamate + ADP + phosphate + H(+)
- PurM, Phosphoribosylaminoimidazole (AIR) synthetase (COG0150; EC 6.3.3.1): SALA_RS08935 (WP_011542050.1, 368 aa)
  2-formamido-N(1)-(5-O-phospho-beta-D-ribosyl)acetamidine + ATP = 5-amino-1-(5-phospho-beta-D-ribosyl)imidazole + ADP + phosphate + H(+)
- PurK, Phosphoribosylaminoimidazole carboxylase (NCAIR synthetase) (COG0026; EC 6.3.4.18): SALA_RS12040 (WP_011542645.1, 361 aa)
  5-amino-1-(5-phospho-beta-D-ribosyl)imidazole + hydrogencarbonate + ATP = 5-carboxyamino-1-(5-phospho-D-ribosyl)imidazole + ADP + phosphate + 2 H(+)
- PurE, Phosphoribosylcarboxyaminoimidazole (NCAIR) mutase (COG0041; EC 5.4.99.18): SALA_RS12045 (WP_011542646.1, 169 aa)
  5-carboxyamino-1-(5-phospho-D-ribosyl)imidazole + H(+) = 5-amino-1-(5-phospho-D-ribosyl)imidazole-4-carboxylate
- PurC, Phosphoribosylaminoimidazole-succinocarboxamide (SAICAR) synthase (COG0152; EC 6.3.2.6): SALA_RS02935 (WP_011540895.1, 258 aa)
  5-amino-1-(5-phospho-D-ribosyl)imidazole-4-carboxylate + L-aspartate + ATP = (2S)-2-[5-amino-1-(5-phospho-beta-D-ribosyl)imidazole-4-carboxamido]succinate + ADP + phosphate + 2 H(+)
- PurB, Adenylosuccinate lyase (COG0015; EC 4.3.2.2): SALA_RS05395 (WP_011541371.1, 438 aa)
  (1) N(6)-(1,2-dicarboxyethyl)-AMP = fumarate + AMP. (2) (2S)-2-[5-amino-1-(5-phospho-beta-D-ribosyl)imidazole-4-carboxamido]succinate = 5-amino-1-(5-phospho-beta-D-ribosyl)imidazole-4-carboxamide + fumarate
- PurH, Phosphoribosylaminoimidazolecarboxamide formyltransferase (AICAR transformylase) (COG0138; EC 2.1.2.3): SALA_RS15865 (WP_041383457.1, 530 aa)
  (6R)-10-formyltetrahydrofolate + 5-amino-1-(5-phospho-beta-D-ribosyl)imidazole-4-carboxamide = 5-formamido-1-(5-phospho-D-ribosyl)imidazole-4-carboxamide + (6S)-5,6,7,8-tetrahydrofolate
- PurA, Adenylosuccinate synthase (COG0104; EC 6.3.4.4): SALA_RS02555 (WP_011540822.1, 429 aa)
  IMP + L-aspartate + GTP = N(6)-(1,2-dicarboxyethyl)-AMP + GDP + phosphate + 2 H(+)
- GuaB, IMP dehydrogenase/GMP reductase (COG0516; EC 1.1.1.205): SALA_RS05175 (WP_011541332.1, 485 aa)
  IMP + NAD(+) + H2O = XMP + NADH + H(+)
- GuaA1, GMP synthase, glutamine amidotransferase domain (COG0518; EC 6.3.5.2): SALA_RS03185 (WP_041383039.1, 528 aa)
  XMP + L-glutamine + ATP + H2O = GMP + L-glutamate + AMP + diphosphate + 2 H(+)
- GuaA2, GMP synthase, PP-ATPase domain/subunit (COG0519; EC 6.3.5.2): SALA_RS03185 (WP_041383039.1, 528 aa)
  XMP + L-glutamine + ATP + H2O = GMP + L-glutamate + AMP + diphosphate + 2 H(+)
Not found in this genome: PurT (COG0027), PurP (COG1759), PurO (COG3363)

Pathway or system: Purine biosynthesis.
